Pathway: Glycerophospholipid metabolism - Mycobacterium paraintracellulare
KEGG pathway mir00564
Organism: Mycobacterium paraintracellulare (Prokaryotes > Bacteria > Actinomycetota > Mycobacterium)
Projected from a reference pathway through KEGG orthologs, so not all of it need apply to this organism.
Class: Metabolism > Lipid metabolism

[Phosphatidylethanolamine (PE) biosynthesis, PA => PS => PE (module M00093, complete in this genome)]
1. Phosphatidate => CDP-diacylglycerol. CTP + Phosphatidate <=> Diphosphate + CDP-diacylglycerol (R01799, EC 2.7.7.41). Catalysed by phosphatidate cytidylyltransferase: OCQ_36810.
2. CDP-diacylglycerol => Phosphatidylserine. CDP-diacylglycerol + L-Serine <=> CMP + Phosphatidylserine (R01800, EC 2.7.8.8). Catalysed by CDP-diacylglycerol---serine O-phosphatidyltransferase: OCQ_47200.
3. Phosphatidylserine => Phosphatidylethanolamine. Phosphatidylserine <=> Phosphatidylethanolamine + CO2 (R02055, EC 4.1.1.65). Catalysed by phosphatidylserine decarboxylase: OCQ_36960, OCQ_47190.

[Further reactions]
- 1,2-Diacyl-sn-glycerol => Phosphatidate. ATP + 1,2-Diacyl-sn-glycerol <=> ADP + Phosphatidate (R02240, EC 2.7.1.107). Catalysed by diacylglycerol kinase (ATP): OCQ_20810.
- sn-Glycero-3-phosphocholine => sn-Glycerol 3-phosphate + Choline. sn-Glycero-3-phosphocholine + H2O <=> Choline + sn-Glycerol 3-phosphate (R01030, EC 3.1.4.46). Catalysed by glycerophosphoryl diester phosphodiesterase: OCQ_01900, OCQ_05000.
- sn-Glycerol 3-phosphate <=> Glycerone phosphate. sn-Glycerol 3-phosphate + NAD+ <=> Glycerone phosphate + NADH + H+ (R00842, EC 1.1.1.94). Catalysed by glycerol-3-phosphate dehydrogenase (NAD(P)+): OCQ_37710, OCQ_45750.
- 1-Acyl-sn-glycerol 3-phosphate => Phosphatidate. Phosphatidate + CoA <=> 1-Acyl-sn-glycerol 3-phosphate + Acyl-CoA (R02241, EC 2.3.1.51). Catalysed by 1-acyl-sn-glycerol-3-phosphate acyltransferase: OCQ_21700.
- sn-Glycerol 3-phosphate <=> Glycerone phosphate. sn-Glycerol 3-phosphate + NADP+ <=> Glycerone phosphate + NADPH + H+ (R00844, EC 1.1.1.94). Catalysed by glycerol-3-phosphate dehydrogenase (NAD(P)+): OCQ_37710, OCQ_45750.
- sn-Glycerol 3-phosphate <=> Glycerone phosphate. sn-Glycerol 3-phosphate + FAD <=> Glycerone phosphate + FADH2 (R00848, EC 1.1.5.3). Catalysed by glycerol-3-phosphate dehydrogenase: OCQ_20840, OCQ_42710.
- sn-Glycerol 3-phosphate => 1-Acyl-sn-glycerol 3-phosphate. sn-Glycerol 3-phosphate + Acyl-CoA <=> 1-Acyl-sn-glycerol 3-phosphate + CoA (R00851, EC 2.3.1.15). Catalysed by glycerol-3-phosphate O-acyltransferase: OCQ_15160, OCQ_31310.
- sn-Glycero-3-phosphoethanolamine => Ethanolamine + sn-Glycerol 3-phosphate. sn-Glycero-3-phosphoethanolamine + H2O <=> Ethanolamine + sn-Glycerol 3-phosphate (R01470, EC 3.1.4.46). Catalysed by glycerophosphoryl diester phosphodiesterase: OCQ_01900, OCQ_05000.
- CDP-diacylglycerol => Phosphatidylglycerophosphate. CDP-diacylglycerol + sn-Glycerol 3-phosphate <=> CMP + Phosphatidylglycerophosphate (R01801, EC 2.7.8.5). Catalysed by CDP-diacylglycerol---glycerol-3-phosphate 3-phosphatidyltransferase: OCQ_35870.
- CDP-diacylglycerol + Phosphatidylglycerol => Cardiolipin. Phosphatidylglycerol + CDP-diacylglycerol <=> Cardiolipin + CMP (R02030, EC 2.7.8.41). Catalysed by cardiolipin synthase (CMP-forming): OCQ_25810.

[Modules complete in this genome]
- Phosphatidylethanolamine (PE) biosynthesis, PA => PS => PE (M00093)
